Organism: Gossypium arboreum
Source: PlantGSEA

Genes (11):
- Cotton_A_02624
- Cotton_A_07798
- Cotton_A_11088
- Cotton_A_12010
- Cotton_A_12869
- Cotton_A_14978
- Cotton_A_15339
- Cotton_A_16984
- Cotton_A_22020
- Cotton_A_30266
- Cotton_A_35259

Set: UNKNOWN_FUNCTION_KINASE_PPC:4.1.6
PPC:4.1.6 Unknown Function Kinase
